# Glycolysis / Gluconeogenesis - Mycolicibacterium farcinogenes
KEGG pathway mfg00010
Organism: Mycolicibacterium farcinogenes (Prokaryotes > Bacteria > Actinomycetota > Mycolicibacterium)
Projected from a reference pathway through KEGG orthologs, so not all of it need apply to this organism.
Class: Metabolism > Carbohydrate metabolism

Glycolysis is the process of converting glucose into pyruvate and generating small amounts of ATP (energy) and NADH (reducing power). It is a central pathway that produces important precursor metabolites: six-carbon compounds of glucose-6P and fructose-6P and three-carbon compounds of glycerone-P, glyceraldehyde-3P, glycerate-3P, phosphoenolpyruvate, and pyruvate. Acetyl-CoA, another important precursor metabolite, is produced by oxidative decarboxylation of pyruvate. When the enzyme genes of this pathway are examined in completely sequenced genomes, the reaction steps of three-carbon compounds from glycerone-P to pyruvate form a conserved core module, which is found in almost all organisms and which sometimes contains operon structures in bacterial genomes. Gluconeogenesis is a synthesis pathway of glucose from noncarbohydrate precursors. It is essentially a reversal of glycolysis with minor variations of alternative paths.

## Glycolysis (Embden-Meyerhof pathway), glucose => pyruvate (module M00001, complete in this genome)
(1) alpha-D-Glucose => alpha-D-Glucose 6-phosphate. ATP + alpha-D-Glucose <=> ADP + alpha-D-Glucose 6-phosphate (R01786, EC 2.7.1.2). Catalysed by glucokinase: K6L26_25705. Alternatively: Polyphosphate + alpha-D-Glucose <=> Polyphosphate + alpha-D-Glucose 6-phosphate (R02189, EC 2.7.1.63). Catalysed by polyphosphate glucokinase: K6L26_19245.
(2) alpha-D-Glucose 6-phosphate <=> D-Fructose 6-phosphate (R13199, EC 5.3.1.9). Catalysed by glucose-6-phosphate isomerase: pgi (K6L26_07575).
(3) D-Fructose 6-phosphate => D-Fructose 1,6-bisphosphate. ATP + D-Fructose 6-phosphate <=> ADP + D-Fructose 1,6-bisphosphate (R00756, EC 2.7.1.11). Catalysed by ATP-dependent phosphofructokinase / diphosphate-dependent phosphofructokinase: K6L26_20965.
(4) D-Fructose 1,6-bisphosphate <=> Glycerone phosphate + D-Glyceraldehyde 3-phosphate (R01068, EC 4.1.2.13). Catalysed by fructose-bisphosphate aldolase, class I: K6L26_15875; fructose-bisphosphate aldolase, class II: fbaA (K6L26_28145).
(5) Glycerone phosphate <=> D-Glyceraldehyde 3-phosphate. D-Glyceraldehyde 3-phosphate <=> Glycerone phosphate (R01015, EC 5.3.1.1). Catalysed by triosephosphate isomerase (TIM): tpiA (K6L26_18020).
(6) D-Glyceraldehyde 3-phosphate <=> 3-Phospho-D-glyceroyl phosphate. D-Glyceraldehyde 3-phosphate + Orthophosphate + NAD+ <=> 3-Phospho-D-glyceroyl phosphate + NADH + H+ (R01061, EC 1.2.1.12). Catalysed by glyceraldehyde 3-phosphate dehydrogenase (phosphorylating): gap (K6L26_18030), K6L26_29285.
(7) 3-Phospho-D-glyceroyl phosphate <=> 3-Phospho-D-glycerate. ATP + 3-Phospho-D-glycerate <=> ADP + 3-Phospho-D-glyceroyl phosphate (R01512, EC 2.7.2.3). Catalysed by phosphoglycerate kinase: K6L26_18025.
(8) 3-Phospho-D-glycerate <=> 2-Phospho-D-glycerate. 2-Phospho-D-glycerate <=> 3-Phospho-D-glycerate (R01518, EC 5.4.2.11). Catalysed by 2,3-bisphosphoglycerate-dependent phosphoglycerate mutase: K6L26_26925.
(9) 2-Phospho-D-glycerate <=> Phosphoenolpyruvate. 2-Phospho-D-glycerate <=> Phosphoenolpyruvate + H2O (R00658, EC 4.2.1.11). Catalysed by enolase 1/2/3: eno (K6L26_08260).
(10) Phosphoenolpyruvate => Pyruvate. ATP + Pyruvate <=> ADP + Phosphoenolpyruvate (R00200, EC 2.7.1.40). Catalysed by pyruvate kinase: pyk (K6L26_17295).

## Gluconeogenesis, oxaloacetate => fructose-6P (module M00003, complete in this genome)
(1) Oxaloacetate => Phosphoenolpyruvate. GTP + Oxaloacetate <=> GDP + Phosphoenolpyruvate + CO2 (R00431, EC 4.1.1.32). Catalysed by phosphoenolpyruvate carboxykinase (GTP): K6L26_00115. Alternatively: ITP + Oxaloacetate <=> IDP + Phosphoenolpyruvate + CO2 (R00726, EC 4.1.1.32). Catalysed by phosphoenolpyruvate carboxykinase (GTP): K6L26_00115.
(2) Phosphoenolpyruvate <=> 2-Phospho-D-glycerate. Reaction R00658 (eno), as in step 9 of module M00001.
(3) 2-Phospho-D-glycerate <=> 3-Phospho-D-glycerate. Reaction R01518 (K6L26_26925), as in step 8 of module M00001.
(4) 3-Phospho-D-glycerate <=> 3-Phospho-D-glyceroyl phosphate. Reaction R01512 (K6L26_18025), as in step 7 of module M00001.
(5) 3-Phospho-D-glyceroyl phosphate <=> D-Glyceraldehyde 3-phosphate. Reaction R01061 (gap, K6L26_29285), as in step 6 of module M00001.
(6) D-Glyceraldehyde 3-phosphate <=> Glycerone phosphate. Reaction R01015 (tpiA), as in step 5 of module M00001.
(7) Glycerone phosphate + D-Glyceraldehyde 3-phosphate <=> D-Fructose 1,6-bisphosphate. Reaction R01068 (K6L26_15875, fbaA), as in step 4 of module M00001.
(8) D-Fructose 1,6-bisphosphate => D-Fructose 6-phosphate. D-Fructose 1,6-bisphosphate + H2O <=> D-Fructose 6-phosphate + Orthophosphate (R00762, EC 3.1.3.11). Catalysed by fructose-1,6-bisphosphatase II: glpX (K6L26_08985).

## Pyruvate oxidation, pyruvate => acetyl-CoA (module M00307, complete in this genome)
(1) Pyruvate + Thiamin diphosphate => 2-(alpha-Hydroxyethyl)thiamine diphosphate. Pyruvate + Thiamin diphosphate <=> 2-(alpha-Hydroxyethyl)thiamine diphosphate + CO2 (R00014, EC 1.2.4.1). Catalysed by pyruvate dehydrogenase E1 component: aceE (K6L26_13150).
(2) 2-(alpha-Hydroxyethyl)thiamine diphosphate + Enzyme N6-(lipoyl)lysine <=> [Dihydrolipoyllysine-residue acetyltransferase] S-acetyldihydrolipoyllysine + Thiamin diphosphate (R03270, EC 1.2.4.1). Catalysed by pyruvate dehydrogenase E1 component: aceE.
(3) [Dihydrolipoyllysine-residue acetyltransferase] S-acetyldihydrolipoyllysine <=> Acetyl-CoA + Enzyme N6-(dihydrolipoyl)lysine. Acetyl-CoA + Enzyme N6-(dihydrolipoyl)lysine <=> CoA + [Dihydrolipoyllysine-residue acetyltransferase] S-acetyldihydrolipoyllysine (R02569, EC 2.3.1.12). Catalysed by pyruvate dehydrogenase E2 component (dihydrolipoyllysine-residue acetyltransferase): sucB (K6L26_13355).
- Alternative to steps 1-3: Pyruvate => Acetyl-CoA. Pyruvate + CoA + NAD+ <=> Acetyl-CoA + CO2 + NADH + H+ (R00209, EC 1.2.1.104). Catalysed by pyruvate dehydrogenase E1 component: aceE; dihydrolipoyl dehydrogenase: lpdA (K6L26_27075); pyruvate dehydrogenase E2 component (dihydrolipoyllysine-residue acetyltransferase): sucB. Alternatively: 2 Reduced ferredoxin + Acetyl-CoA + CO2 + 2 H+ <=> 2 Oxidized ferredoxin + Pyruvate + CoA (R01196, EC 1.2.7.11). Catalysed by 2-oxoglutarate/2-oxoacid ferredoxin oxidoreductase subunit alpha: K6L26_12030; 2-oxoglutarate/2-oxoacid ferredoxin oxidoreductase subunit beta: K6L26_12035.
(4) Enzyme N6-(dihydrolipoyl)lysine <=> Enzyme N6-(lipoyl)lysine. Enzyme N6-(dihydrolipoyl)lysine + NAD+ <=> Enzyme N6-(lipoyl)lysine + NADH + H+ (R07618, EC 1.8.1.4). Catalysed by dihydrolipoyl dehydrogenase: lpdA.

## Further reactions
- alpha-D-Glucose <=> beta-D-Glucose (R01602, EC 5.1.3.3). Catalysed by aldose 1-epimerase: K6L26_28295.
- beta-D-Glucose => beta-D-Glucose 6-phosphate. ATP + beta-D-Glucose <=> ADP + beta-D-Glucose 6-phosphate (R01600, EC 2.7.1.2). Catalysed by glucokinase: K6L26_25705.
- beta-D-Glucose => beta-D-Glucose 6-phosphate. Polyphosphate + beta-D-Glucose <=> Polyphosphate + beta-D-Glucose 6-phosphate (R02187, EC 2.7.1.63). Catalysed by polyphosphate glucokinase: K6L26_19245.
- alpha-D-Glucose 6-phosphate <=> beta-D-Glucose 6-phosphate (R02739, EC 5.3.1.9). Catalysed by glucose-6-phosphate isomerase: pgi.
- alpha-D-Glucose 6-phosphate <=> beta-D-Fructose 6-phosphate (R02740, EC 5.3.1.9). Catalysed by glucose-6-phosphate isomerase: pgi.
- D-Fructose 6-phosphate <=> D-Fructose 1,6-bisphosphate. Diphosphate + D-Fructose 6-phosphate <=> Orthophosphate + D-Fructose 1,6-bisphosphate (R00764, EC 2.7.1.90). Catalysed by ATP-dependent phosphofructokinase / diphosphate-dependent phosphofructokinase: K6L26_20965.
- Acetate => Acetyl-CoA. ATP + Acetate + CoA <=> AMP + Diphosphate + Acetyl-CoA (R00235, EC 6.2.1.1). Catalysed by acetyl-CoA synthetase: acs (K6L26_04540), K6L26_07015.
- Acetaldehyde <=> Acetate. Acetaldehyde + NAD+ + H2O <=> Acetate + NADH + H+ (R00710, EC 1.2.1.3). Catalysed by aldehyde dehydrogenase (NAD+): K6L26_06115, K6L26_09125, K6L26_11230, K6L26_11280, K6L26_18280, K6L26_20225, K6L26_21565, K6L26_27740, K6L26_30030, K6L26_30105.
- Acetaldehyde <=> Acetate. Acetaldehyde + NADP+ + H2O <=> Acetate + NADPH + H+ (R00711, EC 1.2.1.-). Catalysed by aldehyde dehydrogenase: K6L26_24905.
- (S)-Lactate <=> Pyruvate. (S)-Lactate + NAD+ <=> Pyruvate + NADH + H+ (R00703, EC 1.1.1.27). Catalysed by L-lactate dehydrogenase: K6L26_26290.
- Ethanol <=> Acetaldehyde. Ethanol + NADP+ <=> Acetaldehyde + NADPH + H+ (R00746, EC 1.1.1.2). Catalysed by alcohol dehydrogenase (NADP+): K6L26_21170.
- Ethanol <=> Acetaldehyde. Ethanol + NAD+ <=> Acetaldehyde + NADH + H+ (R00754, EC 1.1.1.1). Catalysed by alcohol dehydrogenase: K6L26_13760, K6L26_16085, K6L26_22490, K6L26_29605; S-(hydroxymethyl)glutathione dehydrogenase / alcohol dehydrogenase: K6L26_00310, K6L26_06080, K6L26_21720; alcohol dehydrogenase, propanol-preferring: K6L26_12660, K6L26_15475, K6L26_16860.
- D-Glucose => alpha-D-Glucose 6-phosphate. Protein N(pi)-phospho-L-histidine + D-Glucose <=> Protein histidine + alpha-D-Glucose 6-phosphate (R02738, EC 2.7.1.199). Catalysed by sugar PTS system EIIA component: K6L26_22145.
- Salicin => Salicin 6-phosphate. Protein N(pi)-phospho-L-histidine + Salicin <=> Protein histidine + Salicin 6-phosphate (R04394, EC 2.7.1.-). Catalysed by sugar PTS system EIIA component: K6L26_22145.
- Arbutin => Arbutin 6-phosphate. Protein N(pi)-phospho-L-histidine + Arbutin <=> Protein histidine + Arbutin 6-phosphate (R05132, EC 2.7.1.-). Catalysed by sugar PTS system EIIA component: K6L26_22145.

## Compounds on the reference map, across all species
Pyruvate; Acetyl-CoA; D-Glucose; Acetate; Oxaloacetate; Thiamin diphosphate; Phosphoenolpyruvate; Acetaldehyde; D-Fructose 6-phosphate; D-Glucose 1-phosphate; Glycerone phosphate; D-Glyceraldehyde 3-phosphate; (S)-Lactate; 3-Phospho-D-glycerate; beta-D-Glucose; 3-Phospho-D-glyceroyl phosphate; alpha-D-Glucose; D-Fructose 1,6-bisphosphate; Ethanol; 2-Phospho-D-glycerate; alpha-D-Glucose 6-phosphate; 2,3-Bisphospho-D-glycerate; beta-D-Glucose 6-phosphate; Salicin; 2-(alpha-Hydroxyethyl)thiamine diphosphate; Arbutin; Arbutin 6-phosphate; Salicin 6-phosphate; Enzyme N6-(lipoyl)lysine; Enzyme N6-(dihydrolipoyl)lysine; [Dihydrolipoyllysine-residue acetyltransferase] S-acetyldihydrolipoyllysine

## Modules complete in this genome
- Glycolysis, core module involving three-carbon compounds (M00002)
- Gluconeogenesis, oxaloacetate => fructose-6P (M00003)
- Glycolysis (Embden-Meyerhof pathway), glucose => pyruvate (M00001)
- Pyruvate oxidation, pyruvate => acetyl-CoA (M00307)

## Related pathways
- Citrate cycle (TCA cycle); Pentose phosphate pathway; Starch and sucrose metabolism; Pyruvate metabolism; Propanoate metabolism; Carbon fixation by Calvin cycle
